resorcinol degradation in Paragemmobacter aquarius
Subsystem of Gemmobacter-aquarius (paromita98/RECONSTRUCTION-OF-GENOME-SCALE-METABOLIC-MODEL), a genome-scale metabolic model of Paragemmobacter aquarius. It holds 5 reactions and 2 genes.

- O2 + Hydroxyquinol → 2 H+ + Maleylacetate in the cytosol. Benzene-1,2,4-triol:oxygen 1,2-oxidoreductase (decyclizing) (EC 1.13.11.37), encoded by NZ_CP028918_1_315126_315965.
- H+ + NADH + Maleylacetate → NAD + 3-Oxoadipate in the cytosol. 3-oxoadipate:NAD+ oxidoreductase (EC 1.3.1.32), encoded by NZ_CP028918_1_301839_302882.
- H+ + NADPH + Maleylacetate → NADP + 3-Oxoadipate in the cytosol. 3-oxoadipate:NADP+ oxidoreductase (EC 1.3.1.32), encoded by NZ_CP028918_1_301839_302882.
- O2 + Hydroxyquinol → 2 H+ + 3-Hydroxy-cis,cis-muconate in the cytosol. Benzene-1,2,4-triol:oxygen 1,2-oxidoreductase (decyclizing) (EC 1.13.11.37), encoded by NZ_CP028918_1_315126_315965.
- H+ + NADH + 5-Methylmaleylacetate → NAD + 2-Methyl-3-oxoadipate in the cytosol. maleylacetate reductase (EC 1.3.1.32), encoded by NZ_CP028918_1_301839_302882.